Aliivibrio_sp__A17_bc61__testmultiplegenomes_RAST_fbamodel_SEED_model (TheMEMOLab/SalmonMicrobialGenomeAtlas_SMGA): Pyruvate metabolism
Organism: Aliivibrio sp.
11 reactions and 12 genes.
The model file names no subsystems; reactions are grouped by the subsystem or pathway that their identifiers have in BiGG, VMH, KEGG or MetaCyc, so a group may be only a fragment of its pathway.

- Phosphate + Oxaloacetate + H+ <=> H2O + CO2 + Phosphoenolpyruvate in the cytosol_0. phosphate oxaloacetate carboxy lyase adding phosphatephosphoenolpyruvate forming (EC 4.1.1.31), encoded by Aliivibrio_sp._A17_bc61__testmultiplegenomes.RAST.CDS.2063.
- H2O + (R)-S-Lactoylglutathione => GSH + H+ + D-Lactate in the cytosol_0. S Lactoylglutathione hydrolase (EC 3.1.2.6), encoded by Aliivibrio_sp._A17_bc61__testmultiplegenomes.RAST.CDS.1714.
- (R)-S-Lactoylglutathione <=> GSH + 2-Oxopropanal in the cytosol_0. S Lactoylglutathione methylglyoxal lyase isomerizing (EC 4.4.1.5), encoded by Aliivibrio_sp._A17_bc61__testmultiplegenomes.RAST.CDS.602.
- NAD + D-Lactate <=> NADH + Pyruvate + H+ in the cytosol_0. Lactate NAD plus oxidoreductase (EC 1.1.1.28), encoded by Aliivibrio_sp._A17_bc61__testmultiplegenomes.RAST.CDS.734.
- H2O + ATP + Pyruvate => Phosphate + AMP + Phosphoenolpyruvate + 3 H+ in the cytosol_0. ATP:pyruvate,water phosphotransferase (EC 2.7.9.2), encoded by Aliivibrio_sp._A17_bc61__testmultiplegenomes.RAST.CDS.928.
- CoA + Pyruvate => Acetyl-CoA + Formate in the cytosol_0. Acetyl-CoA:formate C-acetyltransferase (EC 2.3.1.54), encoded by Aliivibrio_sp._A17_bc61__testmultiplegenomes.RAST.CDS.1337 or Aliivibrio_sp._A17_bc61__testmultiplegenomes.RAST.CDS.4052.
- H2O + Acetyl-CoA + Glyoxalate => CoA + H+ + L-Malate in the cytosol_0. acetyl CoA glyoxylate C acetyltransferase thioester hydrolysing carboxymethyl forming (EC 2.3.3.9, 4.1.3.2), encoded by Aliivibrio_sp._A17_bc61__testmultiplegenomes.RAST.CDS.1750.
- NAD + L-Malate => NADH + CO2 + Pyruvate in the cytosol_0. S malate NAD plus oxidoreductase decarboxylating (EC 1.1.1.38, 1.1.1.39), encoded by Aliivibrio_sp._A17_bc61__testmultiplegenomes.RAST.CDS.1298.
- NADP + L-Malate => NADPH + CO2 + Pyruvate in the cytosol_0. (S)-Malate:NADP+ oxidoreductase(oxaloacetate-decarboxylating) (EC 1.1.1.40), encoded by Aliivibrio_sp._A17_bc61__testmultiplegenomes.RAST.CDS.2026.
- H2O + NAD + L-Lactaldehyde <=> NADH + 2 H+ + L-Lactate in the cytosol_0. (S)-lactaldehyde:NAD+ oxidoreductase (EC 1.2.1.-, 1.2.1.21, 1.2.1.22), encoded by Aliivibrio_sp._A17_bc61__testmultiplegenomes.RAST.CDS.324.
- H2O + Acetylphosphate => Phosphate + Acetate + H+ in the cytosol_0. Acetyl phosphate phosphohydrolase (EC 3.6.1.7), encoded by Aliivibrio_sp._A17_bc61__testmultiplegenomes.RAST.CDS.1236.

Genes: Aliivibrio_sp._A17_bc61__testmultiplegenomes.RAST.CDS.928, Aliivibrio_sp._A17_bc61__testmultiplegenomes.RAST.CDS.2063, Aliivibrio_sp._A17_bc61__testmultiplegenomes.RAST.CDS.734, Aliivibrio_sp._A17_bc61__testmultiplegenomes.RAST.CDS.1298, Aliivibrio_sp._A17_bc61__testmultiplegenomes.RAST.CDS.2026, Aliivibrio_sp._A17_bc61__testmultiplegenomes.RAST.CDS.1714, Aliivibrio_sp._A17_bc61__testmultiplegenomes.RAST.CDS.1337, Aliivibrio_sp._A17_bc61__testmultiplegenomes.RAST.CDS.4052, Aliivibrio_sp._A17_bc61__testmultiplegenomes.RAST.CDS.1750, Aliivibrio_sp._A17_bc61__testmultiplegenomes.RAST.CDS.602, Aliivibrio_sp._A17_bc61__testmultiplegenomes.RAST.CDS.324, Aliivibrio_sp._A17_bc61__testmultiplegenomes.RAST.CDS.1236